Fructose and mannose metabolism in unclassified Flavonifractor (metagenomic species pangenome msp_1519)
Subsystem of Gut microbiome atlas model msp_1519, a genome-scale metabolic model of unclassified Flavonifractor (metagenomic species pangenome msp_1519). It holds 10 reactions.
The model file names no subsystems; reactions are grouped by the subsystem or pathway that their identifiers have in BiGG, VMH, KEGG or MetaCyc, so a group may be only a fragment of its pathway.

1. D-Glucitol:NAD+ 2-oxidoreductase, EC 1.1.1.14, 1.1.1.15
   NAD + Sorbitol <-> NADH + H+ + D-Fructose  (cytosol)

2. D-Mannose 6-phosphate 1,6-phosphomutase, EC 5.4.2.8
   D-mannose-6-phosphate <-> D-Mannose1-phosphate  (cytosol)

3. GTP:alpha-D-mannose-1-phosphate guanylyltransferase, EC 2.7.7.13
   GTP + D-Mannose1-phosphate <-> PPi + GDP-mannose  (cytosol)

4. L-Rhamnose ketol-isomerase, EC 5.3.1.14
   L-Rhamnose <-> L-Rhamnulose  (cytosol)

5. ATP:L-rhamnulose 1-phosphotransferase, EC 2.7.1.5
   ATP + L-Rhamnulose <-> ADP + L-Rhamnulose 1-phosphate  (cytosol)

6. L-Rhamnulose-1-phosphate lactaldehyde-lyase, EC 4.1.2.19
   L-Rhamnulose 1-phosphate <-> Glycerone-phosphate + L-Lactaldehyde  (cytosol)

7. L-Fuculose-1-phosphate lactaldehyde-lyase, EC 4.1.2.17
   L-Fuculose1-phosphate <-> Glycerone-phosphate + L-Lactaldehyde  (cytosol)

8. D-Fructose 1-phosphate D-glyceraldehyde-3-phosphate-lyase, EC 4.1.2.13
   D-fructose-1-phosphate -> Glycerone-phosphate + D-Glyceraldehyde  (cytosol)

9. rxn02313, EC 1.1.1.-
   NADPH + H+ + L-Sorbose 1P -> NADP + Sorbitol 6-phosphate  (cytosol)

10. ATP:L-fuculose 1-phosphotransferase, EC 2.7.1.51
   ATP + L-Fuculose -> ADP + L-Fuculose1-phosphate  (cytosol)